Multi-process regulation > calcium-dependent signalling
Brassica oleracea, MapMan bin assignment (PLAZA 5.0)

Identifier: 27.7
Parent bin: Multi-process regulation
Child terms with annotated genes: Multi-process regulation > calcium-dependent signalling > calcium sensor (CaM) (13); Multi-process regulation > calcium-dependent signalling > calcium sensor (CML) (115); Multi-process regulation > calcium-dependent signalling > SnRK2-interacting calcium sensor activities (4); Multi-process regulation > calcium-dependent signalling > calcium sensor and kinase (CPK) (49); Multi-process regulation > calcium-dependent signalling > CBL-CIPK calcium sensor and kinase complex (68)

Multi-process regulation > calcium-dependent signalling > calcium sensor (CaM) (13):
BolC4t25231H, BolC9t58348H, BolC6t37546H, BolC3t15123H, BolC8t50816H, BolC4t23948H, BolC3t19124H, BolC4t26539H, BolC3t13672H, BolSC21t60225H, BolC6t39066H, BolC4t27156H, BolC2t07112H

Multi-process regulation > calcium-dependent signalling > calcium sensor (CML) (115):
BolC1t00195H, BolC1t01407H, BolC1t01564H, BolC1t02170H, BolC1t02931H, BolC1t03907H, BolC1t04078H, BolC1t05408H, BolC1t05547H, BolC1t05831H, BolC1t05855H, BolC2t06510H, BolC2t06822H, BolC2t07112H, BolC2t09413H, BolC2t09414H, BolC2t10538H, BolC2t12134H, BolC3t12732H, BolC3t12745H, BolC3t12777H, BolC3t13139H, BolC3t13672H, BolC3t14449H, BolC3t15123H,
BolC3t15238H, BolC3t15528H, BolC3t15771H, BolC3t15997H, BolC3t16205H, BolC3t16317H, BolC3t16558H, BolC3t16702H, BolC3t17404H, BolC3t17552H, BolC3t19124H, BolC3t19626H, BolC3t20581H, BolC4t21909H, BolC4t21951H, BolC4t23948H, BolC4t24333H, BolC4t25231H, BolC4t25682H, BolC4t25695H, BolC4t25874H, BolC4t26538H, BolC4t26539H, BolC4t27156H, BolC4t27586H,
BolC4t28400H, BolC4t28427H, BolC4t28536H, BolC5t29829H, BolC5t30348H, BolC5t30381H, BolC5t30433H, BolC5t30753H, BolC5t31279H, BolC5t32216H, BolC5t32452H, BolC5t32632H, BolC5t32756H, BolC5t34397H, BolC5t34450H, BolC5t34637H, BolC5t35004H, BolC6t35541H, BolC6t36897H, BolC6t37546H, BolC6t37607H, BolC6t37782H, BolC6t38313H, BolC6t39065H, BolC6t39066H,
BolC6t39813H, BolC6t39913H, BolC6t40034H, BolC6t40114H, BolC6t40115H, BolC7t41771H, BolC7t42336H, BolC7t43253H, BolC7t43972H, BolC7t44312H, BolC7t45112H, BolC7t45178H, BolC7t45591H, BolC7t45983H, BolC7t46795H, BolC8t47024H, BolC8t47748H, BolC8t48227H, BolC8t49164H, BolC8t49480H, BolC8t50323H, BolC8t50816H, BolC8t50906H, BolC8t51046H, BolC8t51845H,
BolC8t51883H, BolC8t52285H, BolC8t52674H, BolC8t52676H, BolC9t53342H, BolC9t54168H, BolC9t54223H, BolC9t55394H, BolC9t56048H, BolC9t58348H, BolC9t58415H, BolC9t58546H, BolC9t59941H, BolC9t60008H, BolSC21t60225H

Multi-process regulation > calcium-dependent signalling > SnRK2-interacting calcium sensor activities (4):
- BolC3t15301H
- BolC7t46770H
- BolC9t55378H
- BolC9t53466H

Multi-process regulation > calcium-dependent signalling > calcium sensor and kinase (CPK) (49):
- BolC6t39913H
- BolC5t32452H
- BolC7t46795H
- BolC7t41008H
- BolC9t53676H
- BolC9t58539H
- BolC9t58546H
- BolC1t00349H
- BolC4t27965H
- BolC3t18083H
- BolC3t14449H
- BolC3t18142H
- BolC6t37607H
- BolC9t58415H
- BolC2t06956H
- BolC8t50906H
- BolC4t24333H
- BolC4t23396H
- BolC1t01564H
- BolC4t28427H
- BolC1t01803H
- BolC2t12134H
- BolC9t54223H
- BolC7t45793H
- BolC9t54087H
- BolC6t40034H
- BolC7t46576H
- BolC9t59271H
- BolC7t46533H
- BolC7t45178H
- BolC3t13139H
- BolC8t50323H
- BolC3t16702H
- BolC3t17404H
- BolC7t40915H
- BolC8t51845H
- BolC7t43082H
- BolC9t59941H
- BolC2t10041H
- BolC3t12777H
- BolC4t27586H
- BolC5t34397H
- BolC5t30433H
- BolC4t21951H
- BolC3t14961H
- BolC2t12133H
- BolC4t25695H
- BolC2t06510H
- BolC3t15771H

Multi-process regulation > calcium-dependent signalling > CBL-CIPK calcium sensor and kinase complex (68):
BolC1t00547H, BolC1t00787H, BolC1t01094H, BolC1t01246H, BolC1t02186H, BolC1t02187H, BolC1t02599H, BolC1t02803H, BolC1t02808H, BolC1t04066H, BolC2t06003H, BolC2t06004H, BolC2t06259H, BolC2t07113H, BolC2t07453H, BolC2t07678H, BolC2t10716H, BolC2t10868H, BolC2t12108H, BolC3t13930H, BolC3t14037H, BolC3t14378H, BolC3t14917H, BolC3t17169H, BolC3t19819H,
BolC3t20413H, BolC3t20981H, BolC3t21148H, BolC4t22494H, BolC4t23068H, BolC4t23071H, BolC4t23553H, BolC4t26251H, BolC4t27044H, BolC4t27154H, BolC4t27436H, BolC4t27829H, BolC5t28863H, BolC5t31643H, BolC5t32285H, BolC5t32741H, BolC5t33623H, BolC6t35398H, BolC6t35399H, BolC7t42031H, BolC7t43449H, BolC7t44801H, BolC7t44877H, BolC7t45396H, BolC7t45986H,
BolC7t46289H, BolC7t46389H, BolC8t47344H, BolC8t52865H, BolC9t53642H, BolC9t54632H, BolC9t55807H, BolC9t57550H, BolC9t57804H, BolC9t57842H, BolC9t57845H, BolC9t57883H, BolC9t58347H, BolC9t58349H, BolC9t58446H, BolC9t59412H, BolC9t59664H, BolC9t59665H
